EMBL GEMs Halomonas halocynthiae DSM 14573: Fatty acid activation
Organism: Halomonas halocynthiae DSM 14573
3 reactions and 2 genes.
The model file names no subsystems; reactions are grouped by the subsystem or pathway that their identifiers have in BiGG, VMH, KEGG or MetaCyc, so a group may be only a fragment of its pathway.

1. Fatty acid  CoA ligase  hexadecanoate (FACOAL160), EC 6.2.1.3
   ATP + Coenzyme A + Hexadecanoate (n-C16:0) -> AMP + Palmitoyl-CoA (n-C16:0CoA) + Diphosphate  (cytosol)
   Genes: WP_027967000.1 or WP_051234302.1

2. Fatty acid  CoA ligase  hexadecenoate (FACOAL161)
   ATP + Coenzyme A + Hexadecenoate (n-C16:1) -> AMP + Hexadecenoyl-CoA (n-C16:1CoA) + Diphosphate  (cytosol)
   Genes: WP_027967000.1 or WP_051234302.1

3. Fatty acid  CoA ligase  octadecenoate (FACOAL181)
   ATP + Coenzyme A + Octadecenoate (n-C18:1) -> AMP + Octadecenoyl-CoA (n-C18:1CoA) + Diphosphate  (cytosol)
   Genes: WP_027967000.1 or WP_051234302.1